# Valine, leucine and isoleucine biosynthesis - Aeromicrobium wangtongii
KEGG pathway awn00290
Organism: Aeromicrobium wangtongii (Prokaryotes > Bacteria > Actinomycetota > Aeromicrobium)
The steps and any description are KEGG's general ones. This genome's genes are matched to them by orthology.
Class: Metabolism > Amino acid metabolism

## Valine/isoleucine biosynthesis, pyruvate => valine / 2-oxobutanoate => isoleucine (module M00019, complete in this genome)
(1) Pyruvate => (S)-2-Acetolactate. (S)-2-Acetolactate + CO2 <=> 2 Pyruvate (R00226, EC 2.2.1.6). Catalysed by acetolactate synthase I/II/III large subunit: NQV15_11990; acetolactate synthase I/III small subunit: ilvN (NQV15_11985).
(2) (S)-2-Acetolactate <=> 3-Hydroxy-3-methyl-2-oxobutanoic acid (R05071, EC 1.1.1.86). Catalysed by ketol-acid reductoisomerase: ilvC (NQV15_11980).
(3) 3-Hydroxy-3-methyl-2-oxobutanoic acid <=> (R)-2,3-Dihydroxy-3-methylbutanoate. (R)-2,3-Dihydroxy-3-methylbutanoate + NADP+ <=> 3-Hydroxy-3-methyl-2-oxobutanoic acid + NADPH + H+ (R04440, EC 1.1.1.86). Catalysed by ketol-acid reductoisomerase: ilvC.
Alternative to steps 2-3: (S)-2-Acetolactate => (R)-2,3-Dihydroxy-3-methylbutanoate. (R)-2,3-Dihydroxy-3-methylbutanoate + NADP+ <=> (S)-2-Acetolactate + NADPH + H+ (R04439, EC 1.1.1.86). Catalysed by ketol-acid reductoisomerase: ilvC.
(4) (R)-2,3-Dihydroxy-3-methylbutanoate => 3-Methyl-2-oxobutanoic acid. (R)-2,3-Dihydroxy-3-methylbutanoate <=> 3-Methyl-2-oxobutanoic acid + H2O (R04441, EC 4.2.1.9). Catalysed by dihydroxy-acid dehydratase: ilvD (NQV15_12025).
(5) 3-Methyl-2-oxobutanoic acid => L-Valine. L-Valine + 2-Oxoglutarate <=> 3-Methyl-2-oxobutanoic acid + L-Glutamate (R01214, EC 2.6.1.42). Catalysed by branched-chain amino acid aminotransferase: NQV15_10415, NQV15_11925.
(6) New starting compound: 2-Oxobutanoate => (S)-2-Aceto-2-hydroxybutanoate. Pyruvate + 2-Oxobutanoate <=> (S)-2-Aceto-2-hydroxybutanoate + CO2 (R08648, EC 2.2.1.6). Catalysed by acetolactate synthase I/II/III large subunit: NQV15_11990; acetolactate synthase I/III small subunit: ilvN.
(7) (S)-2-Aceto-2-hydroxybutanoate <=> (R)-3-Hydroxy-3-methyl-2-oxopentanoate (R05069, EC 1.1.1.86). Catalysed by ketol-acid reductoisomerase: ilvC.
(8) (R)-3-Hydroxy-3-methyl-2-oxopentanoate <=> (R)-2,3-Dihydroxy-3-methylpentanoate. (R)-2,3-Dihydroxy-3-methylpentanoate + NADP+ <=> (R)-3-Hydroxy-3-methyl-2-oxopentanoate + NADPH + H+ (R05068, EC 1.1.1.86). Catalysed by ketol-acid reductoisomerase: ilvC.
(9) (R)-2,3-Dihydroxy-3-methylpentanoate => (S)-3-Methyl-2-oxopentanoic acid. (R)-2,3-Dihydroxy-3-methylpentanoate <=> (S)-3-Methyl-2-oxopentanoic acid + H2O (R05070, EC 4.2.1.9). Catalysed by dihydroxy-acid dehydratase: ilvD.
(10) (S)-3-Methyl-2-oxopentanoic acid => L-Isoleucine. L-Isoleucine + 2-Oxoglutarate <=> (S)-3-Methyl-2-oxopentanoic acid + L-Glutamate (R02199, EC 2.6.1.42). Catalysed by branched-chain amino acid aminotransferase: NQV15_10415, NQV15_11925.

## Leucine biosynthesis, 2-oxoisovalerate => 2-oxoisocaproate (module M00432, complete in this genome)
(1) 3-Methyl-2-oxobutanoic acid + Acetyl-CoA => alpha-Isopropylmalate. alpha-Isopropylmalate + CoA <=> Acetyl-CoA + 3-Methyl-2-oxobutanoic acid + H2O (R01213, EC 2.3.3.13). Catalysed by 2-isopropylmalate synthase: leuA (NQV15_05895), cimA (NQV15_11910).
(2) alpha-Isopropylmalate <=> (2R,3S)-3-Isopropylmalate. alpha-Isopropylmalate <=> 2-Isopropylmaleate + H2O (R03968, EC 4.2.1.33). Catalysed by 3-isopropylmalate/(R)-2-methylmalate dehydratase large subunit: leuC (NQV15_06000); 3-isopropylmalate/(R)-2-methylmalate dehydratase small subunit: leuD (NQV15_06005). Then: (2R,3S)-3-Isopropylmalate <=> 2-Isopropylmaleate + H2O (R04001, EC 4.2.1.33). Catalysed by 3-isopropylmalate/(R)-2-methylmalate dehydratase large subunit: leuC; 3-isopropylmalate/(R)-2-methylmalate dehydratase small subunit: leuD.
(3) (2R,3S)-3-Isopropylmalate => 4-Methyl-2-oxopentanoate. (2R,3S)-3-Isopropylmalate + NAD+ <=> (2S)-2-Isopropyl-3-oxosuccinate + NADH + H+ (R04426, EC 1.1.1.85). Catalysed by 3-isopropylmalate dehydrogenase: NQV15_11930. Then: 4-Methyl-2-oxopentanoate + CO2 <=> (2S)-2-Isopropyl-3-oxosuccinate (R01652). Non-enzymatic.

## Isoleucine biosynthesis, pyruvate => 2-oxobutanoate (module M00535, partly present)
(1) Pyruvate => (R)-2-Methylmalate. Reaction R07399. No gene is listed for this step.
(2) (R)-2-Methylmalate => 2-Methylmaleate. (R)-2-Methylmalate <=> 2-Methylmaleate + H2O (R03896, EC 4.2.1.35). Catalysed by 3-isopropylmalate/(R)-2-methylmalate dehydratase large subunit: leuC; 3-isopropylmalate/(R)-2-methylmalate dehydratase small subunit: leuD.
(3) 2-Methylmaleate => D-erythro-3-Methylmalate. 2-Methylmaleate + H2O <=> D-erythro-3-Methylmalate (R03898, EC 4.2.1.35). Catalysed by 3-isopropylmalate/(R)-2-methylmalate dehydratase large subunit: leuC; 3-isopropylmalate/(R)-2-methylmalate dehydratase small subunit: leuD.
(4) D-erythro-3-Methylmalate => 2-Oxobutanoate. 2-Oxobutanoate + CO2 + NADH + H+ <=> D-erythro-3-Methylmalate + NAD+ (R00994, EC 1.1.1.85). Catalysed by 3-isopropylmalate dehydrogenase: NQV15_11930.

## Further reactions
L-Threonine => 2-Oxobutanoate. L-Threonine <=> 2-Oxobutanoate + Ammonia (R00996, EC 4.3.1.19). Catalysed by threonine dehydratase: ilvA (NQV15_03720), ilvA (NQV15_06230).
3-Methyl-2-oxobutanoic acid <=> L-Valine. L-Valine + Pyruvate <=> 3-Methyl-2-oxobutanoic acid + L-Alanine (R01215, EC 2.6.1.66). Catalysed by alanine-synthesizing transaminase: NQV15_07010.
L-Leucine <=> 4-Methyl-2-oxopentanoate. L-Leucine + 2-Oxoglutarate <=> 4-Methyl-2-oxopentanoate + L-Glutamate (R01090, EC 2.6.1.42). Catalysed by branched-chain amino acid aminotransferase: NQV15_10415, NQV15_11925.

## Modules complete in this genome
Valine/isoleucine biosynthesis, pyruvate => valine / 2-oxobutanoate => isoleucine (M00019)
Isoleucine biosynthesis, threonine => 2-oxobutanoate => isoleucine (M00570)
Leucine biosynthesis, 2-oxoisovalerate => 2-oxoisocaproate (M00432)
